Organism: Aphanothece sacrum FPU1. Proteins placed by automatic annotation (unreviewed entries).

Sub-pathway: L-histidine from 5-phospho-alpha-D-ribose 1-diphosphate
Step 1 of 9: ATP phosphoribosyltransferase (EC 2.4.2.17). Genes: hisG (AsFPU1_0936, A0A401IEE0)
  1-(5-phospho-beta-D-ribosyl)-ATP + diphosphate = 5-phospho-alpha-D-ribose 1-diphosphate + ATP [RHEA:18473]
Step 3 of 9: phosphoribosyl-AMP cyclohydrolase (EC 3.5.4.19); phosphoribosyl-ATP diphosphatase (EC 3.6.1.31). Genes: hisI (AsFPU1_1573, A0A401IFV3)
  1-(5-phospho-beta-D-ribosyl)-5'-AMP + H2O = 1-(5-phospho-beta-D-ribosyl)-5-[(5-phospho-beta-D-ribosylamino)methylideneamino]imidazole-4-carboxamide [RHEA:20049]
  1-(5-phospho-beta-D-ribosyl)-ATP + H2O = 1-(5-phospho-beta-D-ribosyl)-5'-AMP + diphosphate + H(+) [RHEA:22828]
Step 4 of 9: 1-(5-phosphoribosyl)-5-[(5-phosphoribosylamino)methylideneamino]imidazole-4-carboxamide isomerase (EC 5.3.1.16). Genes: hisA (AsFPU1_3174, A0A401IKK2)
  1-(5-phospho-beta-D-ribosyl)-5-[(5-phospho-beta-D-ribosylamino)methylideneamino]imidazole-4-carboxamide = 5-[(5-phospho-1-deoxy-D-ribulos-1-ylimino)methylamino]-1-(5-phospho-beta-D-ribosyl)imidazole-4-carboxamide [RHEA:15469]
Step 5 of 9: imidazole glycerol-phosphate synthase (EC 4.3.2.10). Genes: hisF (AsFPU1_2413, A0A401IIB7)
  5-[(5-phospho-1-deoxy-D-ribulos-1-ylimino)methylamino]-1-(5-phospho-beta-D-ribosyl)imidazole-4-carboxamide + L-glutamine = D-erythro-1-(imidazol-4-yl)glycerol 3-phosphate + 5-amino-1-(5-phospho-beta-D-ribosyl)imidazole-4-carboxamide + L-glutamate + H(+) [RHEA:24793]
Step 5 of 9: imidazole glycerol-phosphate synthase (EC 4.3.2.10); glutaminase (EC 3.5.1.2). Genes: hisH (AsFPU1_4071, A0A401IN18)
  5-[(5-phospho-1-deoxy-D-ribulos-1-ylimino)methylamino]-1-(5-phospho-beta-D-ribosyl)imidazole-4-carboxamide + L-glutamine = D-erythro-1-(imidazol-4-yl)glycerol 3-phosphate + 5-amino-1-(5-phospho-beta-D-ribosyl)imidazole-4-carboxamide + L-glutamate + H(+) [RHEA:24793]
  L-glutamine + H2O = L-glutamate + NH4(+) [RHEA:15889]
Step 6 of 9: imidazoleglycerol-phosphate dehydratase (EC 4.2.1.19). Genes: hisB (AsFPU1_1773, A0A401IGF6)
  D-erythro-1-(imidazol-4-yl)glycerol 3-phosphate = 3-(imidazol-4-yl)-2-oxopropyl phosphate + H2O [RHEA:11040]
Step 7 of 9: histidinol-phosphate transaminase (EC 2.6.1.9). Genes: hisC (AsFPU1_1772, A0A401IGL8)
  L-histidinol phosphate + 2-oxoglutarate = 3-(imidazol-4-yl)-2-oxopropyl phosphate + L-glutamate [RHEA:23744]

Not placed at a step:
Other members. Genes: hisZ (AsFPU1_3668, A0A401ILU9)

Pathway: L-histidine biosynthesis (amino-acid biosynthesis) in Aphanothece sacrum FPU1.
